Pathway: Exopolysaccharide biosynthesis - Acinetobacter venetianus
KEGG pathway avz00543
Organism: Acinetobacter venetianus (Prokaryotes > Bacteria > other Gammaproteobacteria > Acinetobacter)
Projected from a reference pathway through KEGG orthologs, so not all of it need apply to this organism.
Only part of this genome's gene assignments is listed here.
Class: Metabolism > Glycan biosynthesis and metabolism

Extracellular polysaccharides or exopolysaccharides (EPS) are diverse macromolecules synthesized by microorganisms and secreted into the surrounding environment. Major parts of biofilms for bacterial communities are formed by exopolysaccharides, such as colonic acid, alginate, Psl polysaccharide, poly-N-acetyl-glucosamine and vibrio polysaccharide. Other examples of EPSs include amylovoran and stewartan in plant-pathogenic bacteria, as well as industrially used xanthan.

Genes:
  pgaC (HWI77_04385): poly-beta-1,6-N-acetyl-D-glucosamine synthase [K11936; EC 2.4.1.-]
